Organism: Eucalyptus grandis
Source: MapMan bin assignment (PLAZA 5.0)

Genes assigned to this bin (1):
- Eucgr.L00901

MapMan bin: Photosynthesis > photophosphorylation > photosystem II > assembly > HCF244-OHP assembly factor complex > component OHP2
Identifier: 1.1.1.3.7.3
Parent bin: Photosynthesis > photophosphorylation > photosystem II > assembly > HCF244-OHP assembly factor complex
